myo-inositol biosynthesis

Organism: Theobroma cacao
Source: CocoaCyc enzyme list, placed on PMN pathways by enzyme name (computationally predicted pathway/genome database)

Identifier: PWY-2301
Pathway class: Cyclitol Biosynthesis
Evidence in the reference record: computational

Summary (from the reference record of this pathway):
Inositol is the generic name for 1,2,3,4,5,6-cyclohexanehexol. Epimerization of the six hydroxyl groups results in nine stereoisomers. myo-Inositol is the physiologically most common tereoisomer and is abundantly (but not universally) distributed throughout much of the biological system. myo-Inositol is an essential polyol in eukaryotes, where its phospholipid derivative phosphatidylinositol (PI) is an important constituent of phospholipid membranes. PI is also cleaved by phospholipase C to generate inositol phosphate (IP) and diacyglycerol, both of which are central cell signalling molecules. In prokaryotes inositol is not as widely spread as in eukaryotes. While it is commonly found in archaebacteria, where its derivatives serve an important role in osmotic protection at high temperatures [PMID 12220406], it is absent (or present in very low amounts) from most eubacteria, with the exception of the Actinomycetales group, which includes the streptomycetes, corynebacteria and mycobacteria. In these organisms a phosphorylated inositol is an intermediate in the synthesis of a major thiol called mycothiol [PMID 11544359]. Mycothiol is important in maintaining the redox balance in the cell, in protection from oxidative stress, and in cysteine storage. In addition, the corynebacteria and mycobacteria produce several cell wall lipoglycans from PI. In these compounds the lipid moieties which are attached to the PI act as anchors in the cell envelope. PI-containing molecules have been shown to be essential for growth of the fast-growing species Mycobacterium smegmatis, as mutants lacking PI synthase are not viable [PMID 10889206]. In most other eubacteria inositol compounds (small soluble molecules or lipids) are undetected or represent very minor components. Earlier work found that various strains of Escherichia coli, Salmonella enterica enterica serovar Typhimurium and Pseudomonas sp. did not contain any PI [PMID 4552305, 844323]. Later work discovered readily measurable amounts of PI and PI synthase in Pseudomonas syringae, Pantoea agglomerans, and Ice+ strains of Escherichia coli (these are strains that promote ice-nucleation) [PMID 1848220]. However, phosphatidylinositol in these Escherichia coli strains represents less than 0.01% of total phospholipid in the cells [PMID 1848220]. In all myo-inositol-producing organisms studied to date myo-inositol is produced via dephosphorylation of L-myo-inositol 1-phosphate, which is generated from glucose 6-phosphate in a rate-limiting step by L-myo-inositol 1-phosphate synthase (MIPS).

Steps:
1. D-glucopyranose 6-phosphate => 1D-myo-inositol 3-monophosphate (EC 5.5.1.4; MYO-INOSITOL-1-PHOSPHATE-SYNTHASE-RXN)
   enzyme: inositol-3-phosphate synthase, encoded by Thecc.01G105700
2. 1D-myo-inositol 3-monophosphate + H2O => myo-inositol + phosphate (EC 3.1.3.25; MYO-INOSITOL-1OR-4-MONOPHOSPHATASE-RXN)
   no enzyme is linked to this step in the database

Genes (1): Thecc.01G105700
